Proteasome - Panicum hallii (Hall's panicgrass)
KEGG pathway phai03050
Organism: Panicum hallii (Hall's panicgrass) (Eukaryotes > Plants > Monocots > Grass family)
Genes are placed on KEGG's reference pathway by orthology. The organism may not use every step.
Class: Genetic Information Processing > Folding, sorting and degradation

Genes:
  112882650: probable 26S proteasome non-ATPase regulatory subunit 3 isoform X1 [K03033]
  112897192: probable 26S proteasome non-ATPase regulatory subunit 3 [K03033]
  112879637: 26S proteasome non-ATPase regulatory subunit 9 [K06693]
  112873750: 26S proteasome non-ATPase regulatory subunit 12 homolog A-like [K03035]
  112880173: 26S proteasome non-ATPase regulatory subunit 12 homolog A-like [K03035]
  112884430: 26S proteasome non-ATPase regulatory subunit 11 homolog [K03036]
  112899837: 26S proteasome non-ATPase regulatory subunit 11 homolog [K03036]
  112893572: 26S proteasome non-ATPase regulatory subunit 6 [K03037]
  112899675: 26S proteasome non-ATPase regulatory subunit 6-like [K03037]
  112899979: 26S proteasome non-ATPase regulatory subunit 7 homolog A [K03038]
  112874154: 26S proteasome non-ATPase regulatory subunit 13 homolog B-like [K03039]
  112901701: 26S proteasome non-ATPase regulatory subunit 13 homolog B-like [K03039]
  112885949: 26S proteasome non-ATPase regulatory subunit 14 homolog [K03030]
  112889877: 26S proteasome non-ATPase regulatory subunit 14 homolog [K03030]
  112895327: 26S proteasome non-ATPase regulatory subunit 14 homolog [K03030]
  112896239: 26S proteasome non-ATPase regulatory subunit 8 homolog A [K03031]
  112891160: protein DELETION OF SUV3 SUPPRESSOR 1(I)-like [K10881]
  112891466: protein DELETION OF SUV3 SUPPRESSOR 1(I)-like [K10881]
  112893384: protein DELETION OF SUV3 SUPPRESSOR 1(I)-like [K10881]
  112873657: 26S proteasome non-ATPase regulatory subunit 4 homolog [K03029]
  112873765: 26S proteasome non-ATPase regulatory subunit 4 homolog isoform X1 [K03029]
  112876234: 26S proteasome non-ATPase regulatory subunit 4 homolog [K03029]
  112902344: 26S proteasome non-ATPase regulatory subunit 2 homolog A-like isoform X1 [K03028]
  112898011: 26S proteasome non-ATPase regulatory subunit 1 homolog A-like isoform X1 [K03032]
  112899058: 26S proteasome non-ATPase regulatory subunit 1 homolog A-like isoform X1 [K03032]
  112884677: 26S proteasome regulatory subunit RPN13 isoform X1 [K06691]
  112889627: 26S proteasome regulatory subunit 7A-like [K03061]
  112891721: 26S proteasome regulatory subunit 7A [K03061]
  112876696: 26S proteasome regulatory subunit 4 homolog [K03062]
  112881519: 26S proteasome regulatory subunit 4 homolog [K03062]
  112889579: 26S proteasome regulatory subunit 8 homolog A-like [K03066]
  112902541: 26S proteasome regulatory subunit 8 homolog A [K03066]
  112882878: 26S proteasome regulatory subunit S10B homolog B [K03064]
  112890978: 26S proteasome regulatory subunit 10B homolog A-like isoform X1 [K03064]
  112890689: 26S proteasome regulatory subunit 6A homolog [K03065]
  112901630: 26S proteasome regulatory subunit 6A homolog [K03065]
  112873494: 26S proteasome regulatory subunit 6B homolog [K03063]
  112895826: 26S proteasome regulatory subunit 6B homolog [K03063]
  112888842: proteasome activator subunit 4 [K06699]
  112874254: proteasome subunit alpha type-6 [K02730; EC 3.4.25.1]
  112881321: proteasome subunit alpha type-6-like [K02730; EC 3.4.25.1]
  112877660: proteasome subunit alpha type-2 [K02726; EC 3.4.25.1]
  112891930: proteasome subunit alpha type-2-like [K02726; EC 3.4.25.1]
  112886645: proteasome subunit alpha type-4-2-like [K02728; EC 3.4.25.1]
  112886815: proteasome subunit alpha type-4-2-like isoform X1 [K02728; EC 3.4.25.1]
  112889100: proteasome subunit alpha type-4-2 [K02728; EC 3.4.25.1]
  112895063: proteasome subunit alpha type-4-2-like [K02728; EC 3.4.25.1]
  112883284: proteasome subunit alpha type-7-B [K02731; EC 3.4.25.1]
  112898563: proteasome subunit alpha type-7-A [K02731; EC 3.4.25.1]
  112903376: proteasome subunit alpha type-5 [K02729; EC 3.4.25.1]
  112893542: proteasome subunit alpha type-1 [K02725; EC 3.4.25.1]
  112893239: proteasome subunit alpha type-3 [K02727; EC 3.4.25.1]
  112877605: proteasome subunit beta type-6-like [K02738; EC 3.4.25.1]
  112890739: proteasome subunit beta type-6-like [K02738; EC 3.4.25.1]
  112892323: proteasome subunit beta type-7-A-like isoform X1 [K02739; EC 3.4.25.1]
  112895950: proteasome subunit beta type-7-A-like isoform X1 [K02739; EC 3.4.25.1]
  112879023: proteasome subunit beta type-3 [K02735; EC 3.4.25.1]
  112891093: proteasome subunit beta type-3-like [K02735; EC 3.4.25.1]
  112877819: proteasome subunit beta type-2 [K02734; EC 3.4.25.1]
  112890001: proteasome subunit beta type-5-A-like [K02737; EC 3.4.25.1]
  112879826: proteasome subunit beta type-1 [K02732; EC 3.4.25.1]
  112896399: proteasome subunit beta type-1-like [K02732; EC 3.4.25.1]
  112879374: proteasome subunit beta type-4 isoform X1 [K02736; EC 3.4.25.1]
  112883618: probable proteasome inhibitor [K06700]
  112889360: cyclin-B1-2-like [K11599]
